PpGpp biosynthesis in Actinosynnema mirum DSM 43827

Class: Purine metabolism. Proteins placed by automatic annotation (unreviewed entries).

Sub-pathway: ppGpp from GTP
Step 1 of 2: GTP diphosphokinase (EC 2.7.6.5). Genes: Amir_1698 (C6WCN0)
  GTP + ATP = guanosine 3'-diphosphate 5'-triphosphate + AMP [RHEA:22088]
